MapMan bin: Protein biosynthesis > ribosome biogenesis > small ribosomal subunit (SSU) > SSU processome > pre-40S ribosomal subunit nuclear assembly > UtpC module > assembly factor (RRP7)
Species: Triticum turgidum
Database: MapMan bin assignment (PLAZA 5.0)
Identifier: 17.1.3.2.1.4.2
Parent bin: Protein biosynthesis > ribosome biogenesis > small ribosomal subunit (SSU) > SSU processome > pre-40S ribosomal subunit nuclear assembly > UtpC module

Genes assigned to this bin (2):
- TRITD6Av1G181430
- TRITD6Bv1G170910
